L-valine biosynthesis in Providencia burhodogranariea DSM 19968

Class: Amino-acid biosynthesis. Proteins placed by automatic annotation (unreviewed entries).

Sub-pathway: L-valine from pyruvate
Step 1 of 4: acetolactate synthase (EC 2.2.1.6). Genes: OOA_19349 (K8VXP7), OOA_19354 (K8W9P9), OOA_10846 (K8WKX2), ilvH (OOA_01462, K8WWF9), OOA_01457 (K8X5K3)
  2 pyruvate + H(+) = (2S)-2-acetolactate + CO2 [RHEA:25249]
Step 2 of 4: ketol-acid reductoisomerase (NADP(+)) (EC 1.1.1.86); ketol-acid reductoisomerase [NAD(P)(+)] (EC 1.1.1.383). Genes: ilvC (OOA_10876, K8WYA8)
  (2R)-2,3-dihydroxy-3-methylbutanoate + NADP(+) = (2S)-2-acetolactate + NADPH + H(+) [RHEA:22068]
  (2R,3R)-2,3-dihydroxy-3-methylpentanoate + NADP(+) = (S)-2-ethyl-2-hydroxy-3-oxobutanoate + NADPH + H(+) [RHEA:13493]
Step 3 of 4: dihydroxy-acid dehydratase (EC 4.2.1.9). Genes: ilvD (OOA_10861, K8WUT2)
  (2R)-2,3-dihydroxy-3-methylbutanoate = 3-methyl-2-oxobutanoate + H2O [RHEA:24809]
  (2R,3R)-2,3-dihydroxy-3-methylpentanoate = (S)-3-methyl-2-oxopentanoate + H2O [RHEA:27694]
Step 4 of 4: branched-chain-amino-acid transaminase (EC 2.6.1.42). Genes: ilvE (OOA_10856, K8WMJ3)
  L-isoleucine + 2-oxoglutarate = (S)-3-methyl-2-oxopentanoate + L-glutamate [RHEA:24801]
  L-valine + 2-oxoglutarate = 3-methyl-2-oxobutanoate + L-glutamate [RHEA:24813]
  L-leucine + 2-oxoglutarate = 4-methyl-2-oxopentanoate + L-glutamate [RHEA:18321]
